Organism: Populus trichocarpa
Source: MapMan bin assignment (PLAZA 5.0)

Genes assigned to this bin (2):
- LOC7471086 (dihydrolipoyl dehydrogenase 2, mitochondrial)
- Potri.010G151400

MapMan bin: Photosynthesis > photorespiration > glycine decarboxylase complex > dihydrolipoyl dehydrogenase component L-protein
Identifier: 1.3.4.3
Parent bin: Photosynthesis > photorespiration > glycine decarboxylase complex
